MapMan bin: Protein translocation > nucleus > nucleocytoplasmic transport > nuclear pore complex (NPC) > outer ring > scaffold nucleoporin (RAE1)
Species: Malus domestica
Database: MapMan bin assignment (PLAZA 5.0)
Identifier: 23.5.1.1.1.9
Parent bin: Protein translocation > nucleus > nucleocytoplasmic transport > nuclear pore complex (NPC) > outer ring

Genes assigned to this bin (3):
- MD15G1412500
- MD08G1221600
- MD15G1412300
